Galactose metabolism in Paracoccus yeei

Class: Carbohydrate metabolism. Proteins placed by automatic annotation (unreviewed entries).

Member: UDP-glucose 4-epimerase (EC 5.1.3.2). Genes: galE (A6J80_12085, A0A1V0GT24)
  UDP-alpha-D-glucose = UDP-alpha-D-galactose [RHEA:22168]
